Valine, leucine and isoleucine degradation in unclassified Eggerthella (metagenomic species pangenome msp_1131)
Subsystem of Gut microbiome atlas model msp_1131, a genome-scale metabolic model of unclassified Eggerthella (metagenomic species pangenome msp_1131). It holds 8 reactions.
The model file names no subsystems; reactions are grouped by the subsystem or pathway that their identifiers have in BiGG, VMH, KEGG or MetaCyc, so a group may be only a fragment of its pathway.

1. L-Leucine:2-oxoglutarate aminotransferase, EC 2.6.1.42, 2.6.1.6, 2.6.1.67
   2-Oxoglutarate + L-Leucine <-> L-Glutamate + 4MOP  (cytosol)

2. L-Valine:2-oxoglutarate aminotransferase, EC 2.6.1.42, 2.6.1.6
   2-Oxoglutarate + L-Valine <-> L-Glutamate + 3-Methyl-2-oxobutanoate  (cytosol)

3. L-Isoleucine:2-oxoglutarate aminotransferase, EC 2.6.1.42
   2-Oxoglutarate + L-Isoleucine <-> L-Glutamate + 3MOP  (cytosol)

4. (S)-Methylmalonate semialdehyde:NAD+ oxidoreductase, EC 1.2.1.3
   H2O + NAD + 3-Oxo-2-methylpropanoate -> NADH + 2 H+ + Methylmalonate  (cytosol)

5. 3-Hydroxyisopentyl-CoA hydro-lyase, EC 4.2.1.17
   3-Hydroxyisovaleryl-CoA -> H2O + Dimethylacryloyl-CoA  (cytosol)

6. 3-Methylbutanoyl-CoA:(acceptor) 2,3-oxidoreductase, EC 1.3.99.3, 1.3.99.10
   FADH2 + Dimethylacryloyl-CoA -> FAD + Isovaleryl-CoA  (cytosol)

7. (2S,3S)-3-Hydroxy-2-methylbutanoyl-CoA hydro-liase, EC 4.2.1.17
   2-methyl-3-hydroxy-butyryl-CoA <-> H2O + Tiglyl-CoA  (cytosol)

8. (S)-3-Hydroxyisobutyryl-CoA hydro-lyase, EC 4.2.1.17
   H2O + Methacrylyl-CoA <-> (S)-3-Hydroxyisobutyryl-CoA  (cytosol)